# Cationic antimicrobial peptide (CAMP) resistance - Desulfosarcina widdelii
KEGG pathway dwd01503
Organism: Desulfosarcina widdelii (Prokaryotes > Bacteria > Thermodesulfobacteriota > Desulfosarcina)
Derived from the reference map by orthology, which does not show that the pathway is active here.
Class: Human Diseases > Drug resistance: antimicrobial

Cationic antimicrobial peptides (CAMPs) play an important role in host defense against microbial infection and are key components of the innate immune response. These are found among all classes of life ranging from prokaryotes to humans. In addition to the natural peptides, thousands of synthetic variants have been produced. CAMPs weaken the integrity of the bacterial inner and outer membranes and subsequently kill bacterial cells. On the other hand, bacteria have developed a number of mechanisms against CAMPs. These resistance mechanisms include decreased affinity to CAMPs by substitution of anionic cell surface constituents with cationic molecules; biosynthesis and crosslinking of cell envelope components; external trapping mechanisms that bind or neutralize the CAMPs by direct secretion of proteins, or the release of CAMPs binding molecules from the host cell surface; membrane efflux pumps; and production of peptidases.

[Interactions and regulation (reference wiring, genes placed by orthology)]
DSCW_04730 [acrA] group (DSCW_04730 [acrA], DSCW_05910 [acrA], DSCW_26710 [acrA], DSCW_29490 [acrA], DSCW_31300 [acrA], DSCW_31490 [acrA], DSCW_49660 [acrA], DSCW_51200 [acrA], DSCW_61640 [acrA]) binds DSCW_04740 [acrB] group (DSCW_04740 [acrB], DSCW_05900 [acrB], DSCW_26720 [acrB], DSCW_29500 [acrB], DSCW_31290 [acrB], DSCW_31480 [acrB], DSCW_49650 [acrB], DSCW_51170 [acrB], DSCW_61630 [acrB]).
The complex of DSCW_04730 [acrA] group + DSCW_04740 [acrB] group binds DSCW_41170 [tolC] group (DSCW_41170 [tolC], DSCW_44690 [tolC], DSCW_49670 [tolC], DSCW_51210 [tolC], DSCW_61650 [tolC], DSCW_64180 [tolC]).
lpxA activates KDO2-lipid A.

[Genes]
DSCW_07450: hypothetical protein [K01448; EC 3.5.1.28]
DSCW_31930: hypothetical protein [K01448; EC 3.5.1.28]
DSCW_32400: transpeptidase [K19236]
degP_1 (DSCW_02950): peptidase [K04771; EC 3.4.21.107]
DSCW_29270: hypothetical protein [K04771; EC 3.4.21.107]
DSCW_30170: serine protease [K04771; EC 3.4.21.107]
DSCW_35210: hypothetical protein [K04771; EC 3.4.21.107]
DSCW_63250: serine protease [K04771; EC 3.4.21.107]
DSCW_63320: peptidyl-prolyl cis-trans isomerase [K03767; EC 5.2.1.8]
DSCW_04730: MexX family efflux pump subunit [K03585]
DSCW_05910: hemolysin D [K03585]
DSCW_26710: MexX family efflux pump subunit [K03585]
DSCW_29490: MexH family multidrug efflux RND transporter periplasmic adaptor subunit [K03585]
DSCW_31300: hemolysin D [K03585]
DSCW_31490: hemolysin secretion protein D [K03585]
DSCW_49660: RND transporter [K03585]
DSCW_51200: RND transporter [K03585]
DSCW_61640: hypothetical protein [K03585]
DSCW_04740: multidrug efflux RND transporter permease subunit [K18138]
DSCW_05900: multidrug ABC transporter [K18138]
DSCW_26720: multidrug efflux RND transporter permease subunit [K18138]
DSCW_29500: multidrug transporter [K18138]
DSCW_31290: multidrug efflux RND transporter permease subunit [K18138]
DSCW_31480: transporter [K18138]
DSCW_49650: multidrug transporter AcrB [K18138]
DSCW_51170: multidrug transporter AcrB [K18138]
DSCW_61630: acriflavin resistance protein [K18138]
DSCW_41170: transporter [K12340]
DSCW_44690: multidrug transporter [K12340]
DSCW_49670: transporter [K12340]
DSCW_51210: transporter [K12340]
DSCW_61650: hypothetical protein [K12340]
DSCW_64180: hypothetical protein [K12340]
lpxA (DSCW_13260): acyl-[acyl-carrier-protein]--UDP-N-acetylglucosamine O-acyltransferase [K00677; EC 2.3.1.129]
DSCW_30110: hypothetical protein [K14205; EC 2.3.2.3]
